# Base excision repair - Methylocella silvestris
KEGG pathway msl03410
Organism: Methylocella silvestris (Prokaryotes > Bacteria > Alphaproteobacteria > Methylocella)
Projected from a reference pathway through KEGG orthologs, so not all of it need apply to this organism.
Class: Genetic Information Processing > Replication and repair

Base excision repair (BER) is the predominant DNA damage repair pathway for the processing of small base lesions, derived from oxidation and alkylation damages. BER is normally defined as DNA repair initiated by lesion-specific DNA glycosylases and completed by either of the two sub-pathways: short-patch BER where only one nucleotide is replaced and long-patch BER where 2-13 nucleotides are replaced. Each sub-pathway of BER relies on the formation of protein complexes that assemble at the site of the DNA lesion and facilitate repair in a coordinated fashion. This process of complex formation appears to provide an increase in specificity and efficiency to the BER pathway, thereby facilitating the maintenance of genome integrity by preventing the accumulation of highly toxic repair intermediates.

Genes
  Msil_3289: endonuclease III [K10773; EC 3.2.2.-, 4.2.99.18]
  Msil_1600: A/G-specific adenine glycosylase [K03575; EC 3.2.2.31]
  Msil_2275: DNA-3-methyladenine glycosylase [K03652; EC 3.2.2.21]
  Msil_3033: formamidopyrimidine-DNA glycosylase [K10563; EC 3.2.2.23, 4.2.99.18]
  Msil_3124: HhH-GPD family protein [K01247; EC 3.2.2.21]
  Msil_1101: DNA-3-methyladenine glycosylase I [K01246; EC 3.2.2.20]
  Msil_1001: Uracil-DNA glycosylase superfamily [K21929; EC 3.2.2.27]
  Msil_0443: phage SPO1 DNA polymerase-related protein [K21929; EC 3.2.2.27]
  Msil_1683: exodeoxyribonuclease III [K01142; EC 3.1.11.2]
  Msil_0330: exodeoxyribonuclease III Xth [K01142; EC 3.1.11.2]
  Msil_3456: exodeoxyribonuclease III Xth [K01142; EC 3.1.11.2]
  Msil_1391: DNA polymerase I [K02335; EC 2.7.7.7]
  Msil_3073: single-stranded-DNA-specific exonuclease RecJ [K07462; EC 3.1.-.-]
  Msil_3499: DNA ligase, NAD-dependent [K01972; EC 6.5.1.2]
